One subsystem of AGORA2 Bacteroides thetaiotaomicron ERR1022331, a genome-scale metabolic model of Bacteroides thetaiotaomicron ERR1022331, version 2.01: 30 reactions and 12 genes.

1. 3-deoxy-D-manno-octulosonic-acid 8-phosphate synthease, reversible, EC 2.5.1.55
   D-Arabinose 5-phosphate + Water + Phosphoenolpyruvate <-> 3-Deoxy-D-manno-octulosonate 8-phosphate + hydrogenphosphate  (cytosol)
   Genes: ERR1022331.contigs.RAST.CDS.3047

2. 3-deoxy-manno-octulosonate-8-phosphatase, EC 3.1.3.45
   Water + 3-Deoxy-D-manno-octulosonate 8-phosphate -> 3-Deoxy-D-manno-2-octulosonate + hydrogenphosphate  (cytosol)
   Genes: ERR1022331.contigs.RAST.CDS.159 or ERR1022331.contigs.RAST.CDS.2604

3. 3-deoxy-manno-octulosonate cytidylyltransferase, EC 2.7.7.38
   CTP + 3-Deoxy-D-manno-2-octulosonate -> CMP-3-deoxy-D-manno-octulosonate + Diphosphate  (cytosol)
   Genes: ERR1022331.contigs.RAST.CDS.1865

4. 3-deoxy-D-manno-octulosonic acid transferase, EC 2.4.99.13
   CMP-3-deoxy-D-manno-octulosonate + KDO-lipid IV(A) <-> CMP + proton + KDO(2)-lipid IV(A)  (cytosol)

5. Endotoxin Synthesis (lauroyl transferase), EC 2.3.1.-
   Dodecanoyl-ACP (n-C12:0ACP) + KDO(2)-lipid IV(A) -> acyl carrier protein + KDO(2)-lipid IV(A) with laurate  (cytosol)
   Genes: ERR1022331.contigs.RAST.CDS.1385

6. Endotoxin Synthesis (myristoyl transferase), EC 2.3.1.-
   KDO(2)-lipid IV(A) with laurate + Myristoyl-ACP (n-C14:0ACP) -> acyl carrier protein + KDO(2)-lipid (A)  (cytosol)

7. heptosyltransferase I (LPS core synthesis), EC 2.4.1.-
   ADP-L-glycero-D-manno-heptose + KDO(2)-lipid (A) -> ADP + proton + heptosyl-kdo2-lipidA  (cytosol)

8. heptosyltransferase II (LPS core synthesis), EC 2.4.1.-
   ADP-L-glycero-D-manno-heptose + heptosyl-kdo2-lipidA -> ADP + proton + heptosyl-heptosyl-kdo2-lipidA  (cytosol)

9. LPS heptose kinase I (LPS core synthesis), EC 2.7.1.166
   ATP + heptosyl-heptosyl-kdo2-lipidA -> ADP + proton + phospho-heptosyl-heptosyl-kdo2-lipidA  (cytosol)

10. heptosyltransferase III (LPS core synthesis), EC 2.4.1.-
   ADP-L-glycero-D-manno-heptose + phospho-heptosyl-heptosyl-kdo2-lipidA -> ADP + proton + heptosyl-phospho-heptosyl-heptosyl-kdo2-lipidA  (cytosol)

11. LPS heptose kinase II (LPS core synthesis), EC 2.7.1.167
   ATP + heptosyl-phospho-heptosyl-heptosyl-kdo2-lipidA -> ADP + proton + phospho-heptosyl-phospho-heptosyl-heptosyl-kdo2-lipidA  (cytosol)

12. 3-deoxy-D-manno-octulosonic acid transferase III (LPS core biosynthesis), EC 2.4.99.12
   CMP-3-deoxy-D-manno-octulosonate + phospho-heptosyl-phospho-heptosyl-heptosyl-kdo2-lipidA -> CMP + proton + kdo-phospho-heptosyl-phospho-heptosyl-heptosyl-kdo2-lipidA  (cytosol)

13. rhamnosyltransferase I (LPS core biosynthesis), EC 2.4.1.-
   dTDP-L-rhamnose + kdo-phospho-heptosyl-phospho-heptosyl-heptosyl-kdo2-lipidA -> dTDP + proton + inner core oligosaccharide lipid A (E coli)  (cytosol)

14. glucosyltransferase I (LPS core synthesis), EC 2.4.1.-
   inner core oligosaccharide lipid A (E coli) + UDPglucose -> glucosyl-inner core oligosaccharide lipid A + proton + UDP  (cytosol)

15. galactosyltransferase I (LPS core synthesis), EC 2.4.1.-
   glucosyl-inner core oligosaccharide lipid A + UDPglucose -> galactosyl-glucosyl-inner core oligosaccharide lipid A + proton + UDP  (cytosol)

16. glucosyltransferase II (LPS core synthesis), EC 2.4.1.-
   galactosyl-glucosyl-inner core oligosaccharide lipid A + UDPglucose -> glucosyl-galactosyl-glucosyl-inner core oligosaccharide lipid A + proton + UDP  (cytosol)

17. glucosyltransferase III (LPS core synthesis), EC 2.4.1.-
   glucosyl-galactosyl-glucosyl-inner core oligosaccharide lipid A + UDPglucose -> glucosyl-glucosyl-galactosyl-glucosyl-inner core oligosaccharide lipid A + proton + UDP  (cytosol)

18. heptosyltransferase IV (LPS core synthesis), EC 2.4.1.56
   ADP-L-glycero-D-manno-heptose + glucosyl-glucosyl-galactosyl-glucosyl-inner core oligosaccharide lipid A -> ADP + core oligosaccharide lipid A + proton  (cytosol)

19. 3-deoxy-D-manno-octulosonic acid transferase, EC 2.4.99.12
   CMP-3-deoxy-D-manno-octulosonate + 2,3,23-Tetrakis(beta-hydroxymyristoyl)-D-glucosaminyl-1,6-beta-D-glucosamine 1,4-bisphosphate -> CMP + proton + KDO-lipid IV(A)  (cytosol)

20. sedoheptulose 7-phosphate isomerase (reversible), EC 5.3.1.-
   Sedoheptulose 7-phosphate <-> D-Glycero-D-manno-heptose 7-phosphate  (cytosol)

21. D-glycero-D-manno-heptose 7-phosphate kinase, EC 2.7.1.167, 2.7.7.70
   ATP + D-Glycero-D-manno-heptose 7-phosphate -> ADP + D-Glycero-D-manno-heptose 1,7-bisphosphate + proton  (cytosol)

22. D-glycero-D-manno-heptose 1,7-bisphosphate phosphatase, EC 3.1.3.82, 3.1.3.83
   D-Glycero-D-manno-heptose 1,7-bisphosphate + Water -> D-Glycero-D-manno-heptose 1-phosphate + hydrogenphosphate  (cytosol)

23. D-glycero-D-manno-hepose 1-phosphate adenyltransferase, EC 2.7.1.167, 2.7.7.70
   ATP + D-Glycero-D-manno-heptose 1-phosphate + proton -> ADP-D-glycero-D-manno-heptose + Diphosphate  (cytosol)

24. ADP-D-glycero-D-manno-heptose epimerase, EC 5.1.3.20
   ADP-D-glycero-D-manno-heptose -> ADP-L-glycero-D-manno-heptose  (cytosol)

25. dTDP-4-dehydrorhamnose reductase, reversible, EC 1.1.1.133
   dTDP-4-dehydro-6-deoxy-L-mannose(2-) + proton + Nicotinamide adenine dinucleotide phosphate - reduced <-> dTDP-L-rhamnose + Nicotinamide adenine dinucleotide phosphate  (cytosol)
   Genes: ERR1022331.contigs.RAST.CDS.3320 or ERR1022331.contigs.RAST.CDS.344 or ERR1022331.contigs.RAST.CDS.1889

26. UDP-3-O-acetylglucosamine deacetylase, EC 3.5.1.108
   Water + UDP-3-O-(3-hydroxytetradecanoyl)-N-acetylglucosamine -> Acetate + UDP-3-O-(3-hydroxytetradecanoyl)-D-glucosamine  (cytosol)

27. UDP-3-O-(3-hydroxymyristoyl)glucosamine acyltransferase, EC 2.3.1.191
   (R)-3-Hydroxytetradecanoyl-[acyl-carrier protein] + UDP-3-O-(3-hydroxytetradecanoyl)-D-glucosamine -> acyl carrier protein + proton + UDP-2,3-bis(3-hydroxytetradecanoyl)glucosamine  (cytosol)
   Genes: ERR1022331.contigs.RAST.CDS.4008

28. Lipid A disaccaride synthase, EC 2.4.1.182
   2,3-Bis(3-hydroxytetradecanoyl)-beta-D-glucosaminyl 1-phosphate + UDP-2,3-bis(3-hydroxytetradecanoyl)glucosamine -> proton + Lipid A Disaccharide + UDP  (cytosol)
   Genes: ERR1022331.contigs.RAST.CDS.4151

29. Tetraacyldisaccharide 4kinase, EC 2.7.1.130
   ATP + Lipid A Disaccharide -> ADP + proton + 2,3,23-Tetrakis(beta-hydroxymyristoyl)-D-glucosaminyl-1,6-beta-D-glucosamine 1,4-bisphosphate  (cytosol)
   Genes: ERR1022331.contigs.RAST.CDS.1580

30. UDP-sugar hydrolase, EC 3.6.1.45
   Water + UDP-2,3-bis(3-hydroxytetradecanoyl)glucosamine -> 2 proton + 2,3-Bis(3-hydroxytetradecanoyl)-beta-D-glucosaminyl 1-phosphate + UMP  (cytosol)
   Genes: ERR1022331.contigs.RAST.CDS.1635

Subsystem: Lipopolysaccharide biosynthesis